Mureine biosynthesis in Kocuria rhizophila DC2201

Genome GCF_000010285.1 (Actinomycetota); 10 of 11 orthologous groups present.

- MurA, UDP-N-acetylglucosamine enolpyruvyl transferase (COG0766; EC 2.5.1.7): KRH_RS04770 (WP_012398054.1, 427 aa), KRH_RS05020 (WP_012398102.1, 439 aa)
  phosphoenolpyruvate + UDP-N-acetyl-alpha-D-glucosamine = UDP-N-acetyl-3-O-(1-carboxyvinyl)-alpha-D-glucosamine + phosphate
- MurB, UDP-N-acetylmuramate dehydrogenase (COG0812; 1.3.1.98): KRH_RS02720 (WP_012397636.1, 421 aa)
  UDP-N-acetyl-alpha-D-muramate + NADP(+) = UDP-N-acetyl-3-O-(1-carboxyvinyl)-alpha-D-glucosamine + NADPH + H(+)
- MurC, UDP-N-acetylmuramate-alanine ligase (COG0773; EC 6.3.2.8): KRH_RS07270 (WP_012398549.1, 468 aa)
  UDP-N-acetyl-alpha-D-muramate + L-alanine + ATP = UDP-N-acetyl-alpha-D-muramoyl-L-alanine + ADP + phosphate + H(+)
- MurD, UDP-N-acetylmuramoylalanine-D-glutamate ligase (COG0771; EC 6.3.2.9): KRH_RS07285 (WP_012398552.1, 513 aa)
  UDP-N-acetyl-alpha-D-muramoyl-L-alanine + D-glutamate + ATP = UDP-N-acetyl-alpha-D-muramoyl-L-alanyl-D-glutamate + ADP + phosphate + H(+)
- MurE, UDP-N-acetylmuramyl tripeptide synthase (COG0769; EC 6.3.2.13): KRH_RS06705 (WP_012398437.1, 437 aa), KRH_RS07300 (WP_226905867.1, 533 aa)
  UDP-N-acetyl-alpha-D-muramoyl-L-alanyl-D-glutamate + meso-2,6-diaminopimelate + ATP = UDP-N-acetyl-alpha-D-muramoyl-L-alanyl-gamma-D-glutamyl-meso-2,6-diaminopimelate + ADP + phosphate + H(+)
- MurF, UDP-N-acetylmuramyl pentapeptide synthase (COG0770; EC 6.3.2.10): KRH_RS07295 (WP_012398554.1, 492 aa)
  UDP-N-acetyl-alpha-D-muramoyl-L-alanyl-gamma-D-glutamyl-L-lysine + D-alanyl-D-alanine + ATP = UDP-N-acetyl-alpha-D-muramoyl-L-alanyl-gamma-D-glutamyl-L-lysyl-D-alanyl-D-alanine + ADP + phosphate + H(+)
- Rfe, UDP-N-acetylmuramyl pentapeptide phosphotransferase/UDP-N-acetylglucosamine-1-phosphate transferase (COG0472; EC 2.7.8.13): KRH_RS04715 (WP_105590526.1, 416 aa), KRH_RS07290 (WP_012398553.1, 377 aa)
  UDP-N-acetyl-alpha-D-muramoyl-L-alanyl-gamma-D-glutamyl-L-lysyl-D-alanyl-D-alanine + di-trans,octa-cis-undecaprenyl phosphate = Mur2Ac(oyl-L-Ala-gamma-D-Glu-L-Lys-D-Ala-D-Ala)-di-trans,octa-cis-undecaprenyl diphosphate + UMP
- MurG, UDP-N-acetylglucosamine:LPS N-acetylglucosamine transferase (COG0707; EC 2.4.1.227): KRH_RS07275 (WP_012398550.1, 377 aa)
  Mur2Ac(oyl-L-Ala-gamma-D-Glu-L-Lys-D-Ala-D-Ala)-di-trans,octa-cis-undecaprenyl diphosphate + UDP-N-acetyl-alpha-D-glucosamine = beta-D-GlcNAc-(1->4)-Mur2Ac(oyl-L-Ala-gamma-D-Glu-L-Lys-D-Ala-D-Ala)-di-trans,octa-cis-undecaprenyl diphosphate + UDP + H(+)
- MurI, Glutamate racemase (COG0796; EC 5.1.1.3): KRH_RS04835 (WP_012398068.1, 297 aa)
  L-glutamate = D-glutamate
- DdlA, D-alanine-D-alanine ligase (COG1181; EC 6.3.2.4): KRH_RS05035 (WP_012398105.1, 383 aa)
  2 D-alanine + ATP = D-alanyl-D-alanine + ADP + phosphate + H(+)
Not found in this genome: Alr (COG0787)
